Chromatin organisation > post-translational histone modification > histone deacetylation > HD1 histone deacetylase family > class-I histone deacetylase activities
Chenopodium quinoa, MapMan bin assignment (PLAZA 5.0)

Identifier: 12.3.2.1.1
Parent bin: Chromatin organisation > post-translational histone modification > histone deacetylation > HD1 histone deacetylase family
Child terms with annotated genes: Chromatin organisation > post-translational histone modification > histone deacetylation > HD1 histone deacetylase family > class-I histone deacetylase activities > HDA9-PWR deacetylation complex (6); Chromatin organisation > post-translational histone modification > histone deacetylation > HD1 histone deacetylase family > class-I histone deacetylase activities > SNL-HDA19 histone deacetylase complex (16); Chromatin organisation > post-translational histone modification > histone deacetylation > HD1 histone deacetylase family > class-I histone deacetylase activities > histone deacetylase (HDA8) (8)

Chromatin organisation > post-translational histone modification > histone deacetylation > HD1 histone deacetylase family > class-I histone deacetylase activities > HDA9-PWR deacetylation complex (6):
AUR62037691, LOC110710184, AUR62038259, LOC110683740, LOC110682366, AUR62024759

Chromatin organisation > post-translational histone modification > histone deacetylation > HD1 histone deacetylase family > class-I histone deacetylase activities > SNL-HDA19 histone deacetylase complex (16):
LOC110692737, LOC110701361, AUR62010560, LOC110724571, AUR62034154, AUR62010712, LOC110702536, LOC110736687, LOC110724881, AUR62033386, LOC110714508, AUR62028738, LOC110713649, LOC110715288, LOC110698095, LOC110700339

Chromatin organisation > post-translational histone modification > histone deacetylation > HD1 histone deacetylase family > class-I histone deacetylase activities > histone deacetylase (HDA8) (8):
- AUR62024759
- AUR62028738
- AUR62034154
- AUR62037691
- LOC110683574 (histone deacetylase 8-like)
- LOC110688159 (histone deacetylase 8-like)
- LOC110700339 (histone deacetylase 6-like)
- LOC110724571 (histone deacetylase 19-like)
